Organism: Paulinella micropora. Proteins placed by automatic annotation (unreviewed entries).

Sub-pathway: carbamoyl phosphate from bicarbonate
Step 1 of 1: carbamoyl-phosphate synthase (glutamine-hydrolyzing) (EC 6.3.5.5). Genes: carA (PMYN1_Chma186, A0A5K7W2Y5)
  hydrogencarbonate + L-glutamine + 2 ATP + H2O = carbamoyl phosphate + L-glutamate + 2 ADP + phosphate + 2 H(+) [RHEA:18633]
  L-glutamine + H2O = L-glutamate + NH4(+) [RHEA:15889]

Not placed at a step:
Other members. Genes: argD (PMYN1_Chma52, A0A5K7VY86)

Pathway: L-arginine biosynthesis (amino-acid biosynthesis) in Paulinella micropora.
